Protein homeostasis > protein quality control > Hsp60 chaperone system > Hsp60-co-chaperone (Hsp20)
Brachypodium distachyon, MapMan bin assignment (PLAZA 5.0)

Identifier: 19.1.7.2
Parent bin: Protein homeostasis > protein quality control > Hsp60 chaperone system

Genes assigned to this bin (3):
- LOC100821312 (20 kDa chaperonin, chloroplastic)
- LOC100829435 (20 kDa chaperonin, chloroplastic)
- LOC100837856 (20 kDa chaperonin, chloroplastic)
